Organism: Dryobates pubescens. Proteins placed by automatic annotation (unreviewed entries).

Sub-pathway: betaine aldehyde from choline (cytochrome c reductase route)
Step 1 of 1: choline dehydrogenase (EC 1.1.99.1). Genes: N307_02629 (A0A093G898)
  choline + A = betaine aldehyde + AH2 [RHEA:17433]

Pathway: betaine biosynthesis via choline pathway (amine and polyamine biosynthesis) in Dryobates pubescens.
